Betaine biosynthesis via choline pathway in Stercorarius parasiticus

Class: Amine and polyamine biosynthesis. Proteins placed by automatic annotation (unreviewed entries).

Sub-pathway: betaine aldehyde from choline (cytochrome c reductase route)
Step 1 of 1: choline dehydrogenase (EC 1.1.99.1). Genes: Chdh (STEPAR_R02690, A0A7K9F4C8)
  choline + A = betaine aldehyde + AH2 [RHEA:17433]
